Starch and sucrose metabolism - Streptomyces chromofuscus
KEGG pathway schf00500
Organism: Streptomyces chromofuscus (Prokaryotes > Bacteria > Actinomycetota > Streptomyces)
Projected from a reference pathway through KEGG orthologs, so not all of it need apply to this organism.
Only part of this genome's gene assignments is listed here.
Class: Metabolism > Carbohydrate metabolism

[Trehalose biosynthesis, D-glucose-1P => trehalose (module M00565, partly present)]
Step 1: D-Glucose 1-phosphate => ADP-glucose. ATP + D-Glucose 1-phosphate <=> Diphosphate + ADP-glucose (R00948, EC 2.7.7.27). Catalysed by glucose-1-phosphate adenylyltransferase: glgC (IPT68_32440).
Step 2: ADP-glucose => Amylose. Reaction R02421.
Step 3: Amylose <=> Starch (R02110, EC 2.4.1.18). Catalysed by 1,4-alpha-glucan branching enzyme: glgB (IPT68_02815), glgB (IPT68_25785).
Step 4: Starch => Maltodextrin. Starch + n H2O <=> (n+1) Maltodextrin (R11261, EC 3.2.1.68). Catalysed by isoamylase: glgX (IPT68_02785), glgX (IPT68_25845), glgX (IPT68_28605).
Step 5: Maltodextrin <=> 1-alpha-D-[(1->4)-alpha-D-Glucosyl](n-1)-alpha-D-glucopyranoside (R01824, EC 5.4.99.15). Catalysed by (1->4)-alpha-D-glucan 1-alpha-D-glucosylmutase: treY (IPT68_28600).
Step 6: 1-alpha-D-[(1->4)-alpha-D-Glucosyl](n-1)-alpha-D-glucopyranoside => alpha,alpha-Trehalose. 1-alpha-D-[(1->4)-alpha-D-Glucosyl](n-1)-alpha-D-glucopyranoside + H2O <=> alpha,alpha-Trehalose + Maltodextrin (R11256, EC 3.2.1.141). Catalysed by maltooligosyltrehalose trehalohydrolase: treZ (IPT68_28575).

[Further reactions]
D-Glucose 1-phosphate => UDP-glucose. UTP + D-Glucose 1-phosphate <=> Diphosphate + UDP-glucose (R00289, EC 2.7.7.9). Catalysed by UTP--glucose-1-phosphate uridylyltransferase: IPT68_11975, galU (IPT68_15665).
Starch => D-Glucose 1-phosphate. Starch + Orthophosphate <=> Amylose + D-Glucose 1-phosphate (R02111, EC 2.4.1.1). Catalysed by glycogen phosphorylase: IPT68_25810; 4-alpha-glucanotransferase: malQ (IPT68_12930).
D-Glucose => D-Glucose 6-phosphate. ATP + D-Glucose <=> ADP + D-Glucose 6-phosphate (R00299, EC 2.7.1.2). Catalysed by glucokinase: IPT68_04535, IPT68_09990, IPT68_16555, IPT68_29870.
alpha,alpha-Trehalose => D-Glucose + beta-D-Glucose 1-phosphate. alpha,alpha-Trehalose + Orthophosphate <=> D-Glucose + beta-D-Glucose 1-phosphate (R02727, EC 2.4.1.64). Catalysed by alpha,alpha-trehalose phosphorylase: IPT68_02570, IPT68_33410.
D-Glucose 6-phosphate <=> D-Fructose 6-phosphate (R00771, EC 5.3.1.9). Catalysed by glucose-6-phosphate isomerase: pgi (IPT68_08980), pgi (IPT68_31160).
UDP-glucose + D-Glucose 6-phosphate => alpha,alpha'-Trehalose 6-phosphate. UDP-glucose + alpha-D-Glucose 6-phosphate <=> UDP + alpha,alpha'-Trehalose 6-phosphate (R02737, EC 2.4.1.15). Catalysed by trehalose 6-phosphate synthase: IPT68_16535.
alpha,alpha'-Trehalose 6-phosphate => alpha,alpha-Trehalose. alpha,alpha'-Trehalose 6-phosphate + H2O <=> alpha,alpha-Trehalose + Orthophosphate (R02778, EC 3.1.3.12). Catalysed by trehalose 6-phosphate phosphatase: otsB (IPT68_16540).
alpha,alpha-Trehalose => alpha,alpha'-Trehalose 6-phosphate. alpha,alpha-Trehalose + Protein N(pi)-phospho-L-histidine <=> alpha,alpha'-Trehalose 6-phosphate + Protein histidine (R02780, EC 2.7.1.201). Catalysed by sugar PTS system EIIA component: IPT68_06020.
D-Glucose 1-phosphate + ADP-glucose => alpha-Maltose 1-phosphate. ADP-glucose + D-Glucose 1-phosphate <=> ADP + alpha-Maltose 1-phosphate (R11530, EC 2.4.1.342). Catalysed by alpha-maltose-1-phosphate synthase: glgA (IPT68_32435).
alpha-Maltose 1-phosphate => Amylose. alpha-Maltose 1-phosphate + Amylose(n) <=> Orthophosphate + Amylose(n+2) (R09994, EC 2.4.99.16). Catalysed by starch synthase (maltosyl-transferring): IPT68_02800, IPT68_25800.
Cellulose => Cellobiose. Cellulose + H2O <=> Cellulose + Cellobiose (R02886, EC 3.2.1.91). Catalysed by cellulose 1,4-beta-cellobiosidase: IPT68_29540.
Cellobiose => D-Glucose. Cellobiose + H2O <=> 2 D-Glucose (R00306, EC 3.2.1.21). Catalysed by beta-glucosidase: IPT68_11470; beta-glucosidase: IPT68_00985, IPT68_12145, IPT68_13700, IPT68_31035.
6-Phospho-beta-D-glucosyl-(1,4)-D-glucose => D-Glucose 6-phosphate + D-Glucose. 6-Phospho-beta-D-glucosyl-(1,4)-D-glucose + H2O <=> D-Glucose + D-Glucose 6-phosphate (R00839, EC 3.2.1.86). Catalysed by 6-phospho-beta-glucosidase: IPT68_12980, IPT68_31280.
Cellulose => Cellodextrin. Cellulose + H2O <=> Cellulose + Cellodextrin (R11307, EC 3.2.1.4). Catalysed by endoglucanase: IPT68_13820.
Cellodextrin => Cellobiose + D-Glucose. Cellodextrin + (n-2) H2O <=> (n-2) D-Glucose + Cellobiose (R02887, EC 3.2.1.21). Catalysed by beta-glucosidase: IPT68_11470; beta-glucosidase: IPT68_00985, IPT68_12145, IPT68_13700, IPT68_31035.
Cellodextrin <=> Cellobiose (R11308, EC 3.2.1.4, 3.2.1.91). Catalysed by endoglucanase: IPT68_13820; cellulose 1,4-beta-cellobiosidase: IPT68_29540.
Starch <=> Dextrin + Maltose (R02112, EC 3.2.1.1). Catalysed by alpha-amylase: IPT68_10525; maltose alpha-D-glucosyltransferase / alpha-amylase: treS (IPT68_02805), treS (IPT68_25795).
Maltose => D-Glucose. Maltose + H2O <=> 2 D-Glucose (R00028, EC 3.2.1.20). Catalysed by alpha-glucosidase: IPT68_06040, IPT68_08950, IPT68_10530, IPT68_19155.
Maltose <=> alpha,alpha-Trehalose (R01557, EC 5.4.99.16). Catalysed by maltose alpha-D-glucosyltransferase / alpha-amylase: treS.
Maltose => Maltose 6'-phosphate. Protein N(pi)-phospho-L-histidine + Maltose <=> Protein histidine + Maltose 6'-phosphate (R04111, EC 2.7.1.208). Catalysed by sugar PTS system EIIA component: IPT68_06020.
Maltose => D-Glucose + Amylose. Amylose + n D-Glucose <=> n Maltose (R05196, EC 2.4.1.25). Catalysed by 4-alpha-glucanotransferase: malQ.
Maltose => alpha-Maltose 1-phosphate. ATP + Maltose <=> ADP + alpha-Maltose 1-phosphate (R09945, EC 2.7.1.175). Catalysed by maltokinase: IPT68_02810, IPT68_25790.
Maltodextrin => Maltose. Maltodextrin + H2O <=> Maltose (R11262, EC 3.2.1.1). Catalysed by alpha-amylase: IPT68_10525; maltose alpha-D-glucosyltransferase / alpha-amylase: treS.
Sucrose => D-Glucose + D-Fructose. Sucrose + H2O <=> D-Fructose + D-Glucose (R00801, EC 3.2.1.20). Catalysed by alpha-glucosidase: IPT68_06040, IPT68_08950, IPT68_10530, IPT68_19155.
D-Fructose => D-Fructose 6-phosphate. ATP + D-Fructose <=> ADP + D-Fructose 6-phosphate (R00760, EC 2.7.1.4). Catalysed by fructokinase: IPT68_09045.
Sucrose => Sucrose 6-phosphate. Sucrose + Protein N(pi)-phospho-L-histidine <=> Sucrose 6-phosphate + Protein histidine (R00811, EC 2.7.1.211). Catalysed by sucrose PTS system EIIBCA or EIIBC component: IPT68_16490.
beta-D-Glucoside => D-Glucose. beta-D-Glucoside + H2O <=> D-Glucose + ROH (R03527, EC 3.2.1.21). Catalysed by beta-glucosidase: IPT68_11470; beta-glucosidase: IPT68_00985, IPT68_12145, IPT68_13700, IPT68_31035.
